Organism: Desulfohalobium retbaense DSM 5692. Proteins placed by automatic annotation (unreviewed entries).

Sub-pathway: AMP from IMP
Step 1 of 2: adenylosuccinate synthase (EC 6.3.4.4). Genes: purA (Dret_2289, C8X576)
  IMP + L-aspartate + GTP = N(6)-(1,2-dicarboxyethyl)-AMP + GDP + phosphate + 2 H(+) [RHEA:15753]
Step 2 of 2: adenylosuccinate lyase (EC 4.3.2.2). Genes: Dret_2464 (C8X5P9)
  (2S)-2-[5-amino-1-(5-phospho-beta-D-ribosyl)imidazole-4-carboxamido]succinate = 5-amino-1-(5-phospho-beta-D-ribosyl)imidazole-4-carboxamide + fumarate [RHEA:23920]
  N(6)-(1,2-dicarboxyethyl)-AMP = fumarate + AMP [RHEA:16853]

Pathway: AMP biosynthesis via de novo pathway (purine metabolism) in Desulfohalobium retbaense DSM 5692.
